Organism: Vanilla planifolia
Source: MapMan bin assignment (PLAZA 5.0)

Movement (4):
HPP92_024823, HPP92_022306, HPP92_023493, HPP92_005113

Tobamovirus multiplication (8):
HPP92_009645, HPP92_012837, HPP92_014865, HPP92_017601, HPP92_020410, HPP92_020693, HPP92_024896, HPP92_026375

Infection (7):
HPP92_024930, HPP92_018813, HPP92_024939, HPP92_018700, HPP92_020767, HPP92_018812, HPP92_014722

MapMan bin: External stimuli response > virus
Identifier: 26.11
Parent bin: External stimuli response
Child terms with annotated genes: External stimuli response > virus > virus movement (4); External stimuli response > virus > tobamovirus multiplication (8); External stimuli response > virus > virus infection (7)
